# Multi-process regulation > UPR (Unfolded Protein Response) signalling > IRE1-bZIP60 pathway > regulatory mediator (SVB)

Organism: Chenopodium quinoa
Source: MapMan bin assignment (PLAZA 5.0)

Genes assigned to this bin (7):
AUR62031146 AUR62036557 LOC110701196 LOC110722767 LOC110728568 LOC110732302 LOC110736524

Identifier: 27.11.1.3
Parent bin: Multi-process regulation > UPR (Unfolded Protein Response) signalling > IRE1-bZIP60 pathway
